Pathway: Histidine metabolism - Staphylococcus pseudintermedius HKU10-03
KEGG pathway ssd00340
Organism: Staphylococcus pseudintermedius HKU10-03 (Prokaryotes > Bacteria > Bacilli > Staphylococcus)
Derived from the reference map by orthology, which does not show that the pathway is active here.
Class: Metabolism > Amino acid metabolism

## Histidine degradation, histidine => N-formiminoglutamate => glutamate (module M00045, complete in this genome)
1) L-Histidine => Urocanate. L-Histidine <=> Urocanate + Ammonia (R01168, EC 4.3.1.3). Catalysed by histidine ammonia-lyase: SPSINT_2444.
2) Urocanate => 4-Imidazolone-5-propanoate. 4-Imidazolone-5-propanoate <=> Urocanate + H2O (R02914, EC 4.2.1.49). Catalysed by urocanate hydratase: SPSINT_1994.
3) 4-Imidazolone-5-propanoate => N-Formimino-L-glutamate. 4-Imidazolone-5-propanoate + H2O <=> N-Formimino-L-glutamate (R02288, EC 3.5.2.7). Catalysed by imidazolonepropionase: SPSINT_1993.
4) N-Formimino-L-glutamate => N-Formyl-L-glutamate. Reaction R02286. No gene is listed for this step.
5) N-Formyl-L-glutamate => L-Glutamate. Reaction R00525. No gene is listed for this step.
* Alternative to steps 4-5: N-Formimino-L-glutamate => L-Glutamate. N-Formimino-L-glutamate + H2O <=> L-Glutamate + Formamide (R02285, EC 3.5.3.8). Catalysed by formiminoglutamase: SPSINT_1998.

## Histidine biosynthesis, PRPP => histidine (module M00026, partly present)
1) 5-Phospho-alpha-D-ribose 1-diphosphate <=> 1-(5-Phospho-D-ribosyl)-ATP. 1-(5-Phospho-D-ribosyl)-ATP + Diphosphate <=> ATP + 5-Phospho-alpha-D-ribose 1-diphosphate (R01071, EC 2.4.2.17). Catalysed by ATP phosphoribosyltransferase: SPSINT_2218.
2) 1-(5-Phospho-D-ribosyl)-ATP => Phosphoribosyl-AMP. 1-(5-Phospho-D-ribosyl)-ATP + H2O <=> Phosphoribosyl-AMP + Diphosphate (R04035, EC 3.6.1.31). Catalysed by phosphoribosyl-AMP cyclohydrolase / phosphoribosyl-ATP pyrophosphohydrolase: SPSINT_2225.
3) Phosphoribosyl-AMP => 5-(5-Phospho-D-ribosylaminoformimino)-1-(5-phosphoribosyl)-imidazole-4-carboxamide. Phosphoribosyl-AMP + H2O <=> 5-(5-Phospho-D-ribosylaminoformimino)-1-(5-phosphoribosyl)-imidazole-4-carboxamide (R04037, EC 3.5.4.19). Catalysed by phosphoribosyl-AMP cyclohydrolase / phosphoribosyl-ATP pyrophosphohydrolase: SPSINT_2225.
4) 5-(5-Phospho-D-ribosylaminoformimino)-1-(5-phosphoribosyl)-imidazole-4-carboxamide <=> N-(5'-Phospho-D-1'-ribulosylformimino)-5-amino-1-(5''-phospho-D-ribosyl)-4-imidazolecarboxamide (R04640, EC 5.3.1.16). Catalysed by phosphoribosylformimino-5-aminoimidazole carboxamide ribotide isomerase: SPSINT_2223.
5) N-(5'-Phospho-D-1'-ribulosylformimino)-5-amino-1-(5''-phospho-D-ribosyl)-4-imidazolecarboxamide => D-erythro-1-(Imidazol-4-yl)glycerol 3-phosphate. N-(5'-Phospho-D-1'-ribulosylformimino)-5-amino-1-(5''-phospho-D-ribosyl)-4-imidazolecarboxamide + L-Glutamine <=> D-erythro-1-(Imidazol-4-yl)glycerol 3-phosphate + 1-(5'-Phosphoribosyl)-5-amino-4-imidazolecarboxamide + L-Glutamate (R04558, EC 4.3.2.10). Catalysed by imidazole glycerol-phosphate synthase subunit HisF: SPSINT_2224; imidazole glycerol-phosphate synthase subunit HisH: SPSINT_2222.
6) D-erythro-1-(Imidazol-4-yl)glycerol 3-phosphate => 3-(Imidazol-4-yl)-2-oxopropyl phosphate. D-erythro-1-(Imidazol-4-yl)glycerol 3-phosphate <=> 3-(Imidazol-4-yl)-2-oxopropyl phosphate + H2O (R03457, EC 4.2.1.19). Catalysed by imidazoleglycerol-phosphate dehydratase: SPSINT_2221.
7) 3-(Imidazol-4-yl)-2-oxopropyl phosphate <=> L-Histidinol phosphate. L-Histidinol phosphate + 2-Oxoglutarate <=> 3-(Imidazol-4-yl)-2-oxopropyl phosphate + L-Glutamate (R03243, EC 2.6.1.9). Catalysed by histidinol-phosphate aminotransferase: SPSINT_0436, SPSINT_2220.
8) L-Histidinol phosphate => L-Histidinol. Reaction R03013. No gene is listed for this step.
9) L-Histidinol => L-Histidinal. L-Histidinol + NAD+ <=> L-Histidinal + NADH + H+ (R03012, EC 1.1.1.23). Catalysed by histidinol dehydrogenase: SPSINT_2219.
10) L-Histidinal => L-Histidine. L-Histidinal + H2O + NAD+ <=> L-Histidine + NADH + H+ (R01163, EC 1.1.1.23). Catalysed by histidinol dehydrogenase: SPSINT_2219.

## Further reactions
* Imidazole-4-acetaldehyde => Imidazole-4-acetate. Imidazole-4-acetaldehyde + NAD+ + H2O <=> Imidazole-4-acetate + NADH + H+ (R04065, EC 1.2.1.3). Catalysed by aldehyde dehydrogenase (NAD+): SPSINT_1785, SPSINT_2083.

## Modules complete in this genome
* Histidine degradation, histidine => N-formiminoglutamate => glutamate (M00045)
